Organism: Secale cereale
Source: MapMan bin assignment (PLAZA 5.0)

Genes assigned to this bin (3):
- GWHGASIY024186
- GWHGASIY029062
- GWHGASIY031363

MapMan bin: Cytoskeleton organisation > nuclear dynamics > nuclear envelope to cytoskeleton bridging > actin cytoskeleton connecting factor (SINE)
Identifier: 20.4.1.1
Parent bin: Cytoskeleton organisation > nuclear dynamics > nuclear envelope to cytoskeleton bridging
